TCA cycle in Candidatus Rickettsiella viridis Ap-RA04

Genome GCF_003966755.1 (Gammaproteobacteria); 11 of 16 orthologous groups present.

- GltA, Citrate synthase (COG0372; EC 2.3.3.16): DMP02_RS05930 (WP_126323516.1, 429 aa)
- AcnA, Aconitase A (COG1048; EC 4.2.1.3): DMP02_RS01585 (WP_126322354.1, 644 aa)
- AcnB, Aconitase B (COG1049; EC 4.2.1.3): DMP02_RS00045 (WP_126322086.1, 860 aa)
- Icd, Isocitrate dehydrogenase (COG0538; EC 1.1.1.42): DMP02_RS01925 (WP_126322412.1, 428 aa)
- SucA, 2-oxoglutarate dehydrogenase complex, dehydrogenase (E1) component (COG0567; EC 1.2.4.2): DMP02_RS03285 (WP_126322656.1, 932 aa)
- SucD, Succinyl-CoA synthetase, alpha subunit (COG0074; EC 6.2.1.5): DMP02_RS03305 (WP_126322660.1, 289 aa)
- SucC, Succinyl-CoA synthetase, beta subunit (COG0045; EC 6.2.1.5): DMP02_RS03300 (WP_126322659.1, 391 aa)
- SdhA, Succinate dehydrogenase, flavoprotein subunit (COG1053; EC 1.3.5.1): DMP02_RS03275 (WP_126322654.1, 588 aa)
- SdhB/FrdB, Succinate dehydrogenase, Fe-S protein subunit (COG0479; EC 1.3.5.1): DMP02_RS03280 (WP_126322655.1, 232 aa)
- FumC, Fumarase hydratase, class II (COG0114; EC 4.2.1.2): DMP02_RS02785 (WP_126322566.1, 466 aa)
- Mdh, Malate dehydrogenase (COG0039; EC 1.1.1.37): DMP02_RS01410 (WP_126322323.1, 337 aa)
Not found in this genome: IcdM (COG2838), LeuB (COG0473), TtdA (COG1951), FumA (COG1838), AllD (COG2055)
